Glycerolipid metabolism - Fusobacterium nucleatum subsp. nucleatum ATCC 25586
KEGG pathway fnu00561
Organism: Fusobacterium nucleatum subsp. nucleatum ATCC 25586 (Prokaryotes > Bacteria > Fusobacteriota > Fusobacterium)
The steps and any description are KEGG's general ones. This genome's genes are matched to them by orthology.
Class: Metabolism > Lipid metabolism

Acylglycerol degradation (module M00098, partly present)
(1) Triacylglycerol => 1,2-Diacyl-sn-glycerol. Triacylglycerol + H2O <=> 1,2-Diacyl-sn-glycerol + Fatty acid (R02250, EC 3.1.1.3). Catalysed by triacylglycerol lipase: FN0484.
(2) 1,2-Diacyl-sn-glycerol => 1-Acylglycerol. 1,2-Diacyl-sn-glycerol + H2O <=> 1-Acylglycerol + Fatty acid (R02687, EC 3.1.1.3). Catalysed by triacylglycerol lipase: FN0484.
(3) 1-Acylglycerol => Glycerol. Reaction R01351. No gene is listed for this step.

Further reactions
  Glycerol => sn-Glycerol 3-phosphate. ATP + Glycerol <=> ADP + sn-Glycerol 3-phosphate (R00847, EC 2.7.1.30). Catalysed by glycerol kinase: FN1839.
  Acyl phosphate + sn-Glycerol 3-phosphate => 1-Acyl-sn-glycerol 3-phosphate. Acyl phosphate + sn-Glycerol 3-phosphate <=> 1-Acyl-sn-glycerol 3-phosphate + Orthophosphate (R12241, EC 2.3.1.275). Catalysed by acyl phosphate:glycerol-3-phosphate acyltransferase: FN0537.
  Glycerone => Glycerone phosphate. Phosphoenolpyruvate + Glycerone <=> Pyruvate + Glycerone phosphate (R01012, EC 2.7.1.121). Catalysed by phosphoenolpyruvate---glycerone phosphotransferase subunit DhaK: FN1840; phosphoenolpyruvate---glycerone phosphotransferase subunit DhaL: FN1841.
  D-Glyceraldehyde <=> D-Glycerate. D-Glyceraldehyde + NAD+ + H2O <=> D-Glycerate + NADH + H+ (R01752, EC 1.2.1.3). Catalysed by aldehyde dehydrogenase (NAD+): FN0454.
  Acyl-[acyl-carrier protein] => Acyl phosphate. Acyl-[acyl-carrier protein] + Orthophosphate <=> Acyl phosphate + Acyl-carrier protein (R12240, EC 2.3.1.274). Catalysed by phosphate acyltransferase: FN0147.
